# Glutathione metabolism - Shewanella piezotolerans
KEGG pathway swp00480
Organism: Shewanella piezotolerans (Prokaryotes > Bacteria > other Gammaproteobacteria > Shewanella)
Genes are placed on KEGG's reference pathway by orthology. The organism may not use every step.
Class: Metabolism > Metabolism of other amino acids

Glutathione biosynthesis, glutamate => glutathione (module M00118, complete in this genome):
1) L-Glutamate => gamma-L-Glutamyl-L-cysteine. ATP + L-Glutamate + L-Cysteine <=> ADP + Orthophosphate + gamma-L-Glutamyl-L-cysteine (R00894, EC 6.3.2.2). Catalysed by glutamate---cysteine ligase: swp_1390.
2) gamma-L-Glutamyl-L-cysteine => Glutathione. ATP + gamma-L-Glutamyl-L-cysteine + Glycine <=> ADP + Orthophosphate + Glutathione (R00497, EC 6.3.2.3). Catalysed by glutathione synthase: Glutathione synthase (swp_4135), swp_4476; glutathione synthase: swp_3648.

Further reactions:
NADPH + Glutathione disulfide => NADP+ + Glutathione. 2 Glutathione + NADP+ <=> Glutathione disulfide + NADPH + H+ (R00115, EC 1.8.1.7). Catalysed by glutathione reductase (NADPH): swp_4929.
Glutathione => Glutathione disulfide. Hydrogen peroxide + 2 Glutathione <=> Glutathione disulfide + 2 H2O (R00274, EC 1.11.1.9). Catalysed by glutathione peroxidase: swp_1272.
Glutathione => Cys-Gly + L-Glutamate. Glutathione + H2O <=> Cys-Gly + L-Glutamate (R00494, EC 3.4.19.13). Catalysed by gamma-glutamyltranspeptidase / glutathione hydrolase: swp_2874.
Cys-Gly => Glycine + L-Cysteine. Cys-Gly + H2O <=> L-Cysteine + Glycine (R00899, EC 3.4.11.1, 3.4.11.2, 3.4.11.23, 3.4.13.-). Catalysed by leucyl aminopeptidase: swp_1181, swp_3358, swp_4219; aminopeptidase N: swp_0873, swp_2817; dipeptidase D: swp_1180, swp_2283; PepB aminopeptidase: swp_4384.
Glutathione + L-Amino acid => (5-L-Glutamyl)-L-amino acid + Cys-Gly. Glutathione + L-Amino acid <=> Cys-Gly + (5-L-Glutamyl)-L-amino acid (R01262, EC 2.3.2.2). Catalysed by gamma-glutamyltranspeptidase / glutathione hydrolase: swp_2874.
RX + Glutathione => R-S-Glutathione. RX + Glutathione <=> Halide + R-S-Glutathione (R03522, EC 2.5.1.18). Catalysed by glutathione S-transferase: swp_0254, swp_1883, swp_3308, swp_3870, swp_4108, swp_4375, swp_4924, swp_5099.
R-S-Glutathione => R-S-Cysteinylglycine + L-Glutamate. R-S-Glutathione + H2O <=> R-S-Cysteinylglycine + L-Glutamate (R03916, EC 2.3.2.2). Catalysed by gamma-glutamyltranspeptidase / glutathione hydrolase: swp_2874.
R-S-Cysteinylglycine => S-Substituted L-cysteine + Glycine. R-S-Cysteinylglycine + H2O <=> S-Substituted L-cysteine + Glycine (R04951, EC 3.4.11.1, 3.4.11.2, 3.4.11.23, 3.4.13.-). Catalysed by leucyl aminopeptidase: swp_1181, swp_3358, swp_4219; aminopeptidase N: swp_0873, swp_2817; dipeptidase D: swp_1180, swp_2283; PepB aminopeptidase: swp_4384.
Glutathione => Glutathione disulfide. 2 Glutathione + ROOH <=> Glutathione disulfide + H2O + ROH (R12578, EC 1.11.1.27). Catalysed by glutaredoxin/glutathione-dependent peroxiredoxin: swp_4869.
NADP+ => NADPH. Isocitrate + NADP+ <=> 2-Oxoglutarate + CO2 + NADPH + H+ (R00267, EC 1.1.1.42). Catalysed by isocitrate dehydrogenase: swp_1868.
NADP+ => NADPH. 6-Phospho-D-gluconate + NADP+ <=> D-Ribulose 5-phosphate + CO2 + NADPH + H+ (R01528, EC 1.1.1.44). Catalysed by 6-phosphogluconate dehydrogenase: swp_3432.
NADP+ => NADPH. beta-D-Glucose 6-phosphate + NADP+ <=> D-Glucono-1,5-lactone 6-phosphate + NADPH + H+ (R02736, EC 1.1.1.363, 1.1.1.49). Catalysed by glucose-6-phosphate 1-dehydrogenase: swp_2390.
Putrescine => Spermidine. S-Adenosylmethioninamine + Putrescine <=> 5'-Methylthioadenosine + Spermidine (R01920, EC 2.5.1.16). Catalysed by spermidine synthase: swp_0820.
Cadaverine => Aminopropylcadaverine. S-Adenosylmethioninamine + Cadaverine <=> 5'-Methylthioadenosine + Aminopropylcadaverine (R08359, EC 2.5.1.16). Catalysed by spermidine synthase: swp_0820.

Other genes on the map:
[EC:3.4.13.-]

Modules complete in this genome:
Glutathione biosynthesis, glutamate => glutathione (M00118)
